L-proline degradation into L-glutamate in Macaca nemestrina

Class: Amino-acid degradation. Proteins placed by automatic annotation (unreviewed entries).

Sub-pathway: L-glutamate from L-proline
Step 2 of 2: L-glutamate gamma-semialdehyde dehydrogenase (EC 1.2.1.88). Genes: ENSMNEG00000039474.1 (A0A2K6D8T4)
  L-glutamate 5-semialdehyde + NAD(+) + H2O = L-glutamate + NADH + 2 H(+) [RHEA:30235]
